One subsystem of AGORA2 Nocardioides massiliensis GD13, a genome-scale metabolic model of Nocardioides massiliensis GD13, version 2.01: 3 reactions and 2 genes.
Reactions are grouped by the subsystem they have in other AGORA2 strains.

1. Dimethylallyltranstransferase, EC 2.5.1.1
   Dimethylallyl diphosphate + Isopentenyl diphosphate → Geranyl diphosphate + Diphosphate  (cytoplasm)
   Genes: unknown genes and Nocardioides_massiliensis_GD13.RAST.CDS.4294
   Rhea 22411; KEGG R01658; MetaNetX MNXR97512

2. Geranyltranstransferase, EC 2.5.1.10
   Geranyl diphosphate + Isopentenyl diphosphate → Farnesyl diphosphate + Diphosphate  (cytoplasm)
   Genes: Nocardioides_massiliensis_GD13.RAST.CDS.136 or (unknown gene and Nocardioides_massiliensis_GD13.RAST.CDS.4294 and unknown genes
   Rhea 19364; KEGG R02003; MetaNetX MNXR99634

3. Farnesyltranstransferase, EC 2.5.1.29
   Farnesyl diphosphate + Isopentenyl diphosphate → 2-trans,6-trans,10-trans-geranylgeranyl diphosphate(3-) + Diphosphate  (cytoplasm)
   Genes: Nocardioides_massiliensis_GD13.RAST.CDS.136 or Nocardioides_massiliensis_GD13.RAST.CDS.4294
   MetaNetX MNXR55435

Subsystem: Cholesterol metabolism